Pyrroloquinoline quinone biosynthesis in Xanthomonas pisi

Class: Cofactor biosynthesis. Proteins placed by automatic annotation (unreviewed entries).

Member: pyrroloquinoline-quinone synthase (EC 1.3.3.11). Genes: pqqC (XpiCFBP4643_15335, A0A2S7D0L4)
  6-(2-amino-2-carboxyethyl)-7,8-dioxo-1,2,3,4,7,8-hexahydroquinoline-2,4-dicarboxylate + 3 O2 = pyrroloquinoline quinone + 2 H2O2 + 2 H2O + H(+) [RHEA:10692]
Member: PqqA peptide cyclase (EC 1.21.98.4). Genes: pqqE (XpiCFBP4643_15330, A0A2S7D0L8)
  [PQQ precursor protein] + S-adenosyl-L-methionine = E-Y cross-linked-[PQQ precursor protein] + 5'-deoxyadenosine + L-methionine + H(+) [RHEA:56836]
Other members. Genes: pqqB (XpiCFBP4643_15340, A0A2S7D0K1), pqqA (XpiCFBP4643_15345, A0A2S7D0Y7)
